D-Amino acid metabolism - Rhizobium laguerreae
KEGG pathway rlw00470
Organism: Rhizobium laguerreae (Prokaryotes > Bacteria > Alphaproteobacteria > Rhizobium)
Projected from a reference pathway through KEGG orthologs, so not all of it need apply to this organism.
Class: Metabolism > Metabolism of other amino acids

Hydroxyproline degradation, trans-4-hydroxy-L-proline => 2-oxoglutarate (module M00948, partly present)
Step 1: Hydroxyproline <=> cis-4-Hydroxy-D-proline. Reaction R03296. No gene is listed for this step.
Step 2: cis-4-Hydroxy-D-proline => 1-Pyrroline-4-hydroxy-2-carboxylate. Reaction R11428. No gene is listed for this step.
Step 3: 1-Pyrroline-4-hydroxy-2-carboxylate => 2,5-Dioxopentanoate. 1-Pyrroline-4-hydroxy-2-carboxylate + H2O <=> 2,5-Dioxopentanoate + Ammonia (R02280, EC 3.5.4.22). Catalysed by 1-pyrroline-4-hydroxy-2-carboxylate deaminase: RlegWSM1455_33165.
Step 4: 2,5-Dioxopentanoate => 2-Oxoglutarate. 2,5-Dioxopentanoate + NADP+ + H2O <=> 2-Oxoglutarate + NADPH + H+ (R00264, EC 1.2.1.26). Catalysed by 2,5-dioxopentanoate dehydrogenase: RlegWSM1455_24695, RlegWSM1455_09150.

Further reactions
D-Ornithine <=> 5-Amino-2-oxopentanoic acid. D-Ornithine + 2-Oxo acid <=> 5-Amino-2-oxopentanoic acid + D-Amino acid (R02459, EC 2.6.1.21). Catalysed by D-alanine transaminase: RlegWSM1455_09080.
D-Arginine <=> 5-Guanidino-2-oxopentanoate. D-Arginine + 2-Oxo acid <=> 5-Guanidino-2-oxopentanoate + D-Amino acid (R02924, EC 2.6.1.21). Catalysed by D-alanine transaminase: RlegWSM1455_09080.
L-Alanine <=> D-Alanine (R00401, EC 5.1.1.1). Catalysed by alanine racemase: alr (RlegWSM1455_25890), alr (RlegWSM1455_06005).
D-Alanine <=> Pyruvate. D-Alanine + 2-Oxoglutarate <=> Pyruvate + D-Glutamate (R01148, EC 2.6.1.21). Catalysed by D-alanine transaminase: RlegWSM1455_09080.
D-Alanine => D-Alanyl-D-alanine. ATP + 2 D-Alanine <=> ADP + Orthophosphate + D-Alanyl-D-alanine (R01150, EC 6.3.2.4). Catalysed by D-alanine-D-alanine ligase: RlegWSM1455_14345, RlegWSM1455_11780.
D-Alanine <=> Pyruvate. D-Amino acid + Pyruvate <=> 2-Oxo acid + D-Alanine (R01344, EC 2.6.1.21). Catalysed by D-alanine transaminase: RlegWSM1455_09080.
L-Aspartate <=> D-Aspartate (R00491, EC 5.1.1.13). Catalysed by aspartate racemase: RlegWSM1455_13890.
D-Glutamine => D-Glutamate. D-Glutamine + H2O <=> D-Glutamate + Ammonia (R01579, EC 3.5.1.2). Catalysed by glutaminase: RlegWSM1455_10875; phosphoribosylformylglycinamidine synthase subunit PurQ / glutaminase: purQ (RlegWSM1455_10795).
D-Glutamate => UDP-N-acetylmuramoyl-L-alanyl-D-glutamate. ATP + UDP-N-acetylmuramoyl-L-alanine + D-Glutamate <=> ADP + Orthophosphate + UDP-N-acetylmuramoyl-L-alanyl-D-glutamate (R02783, EC 6.3.2.9). Catalysed by UDP-N-acetylmuramoylalanine--D-glutamate ligase: murD (RlegWSM1455_14385).
N-Acetyl-D-glutamate <=> N-Acetyl-L-glutamate (R13097, EC 5.1.1.25). Catalysed by L-Ala-D/L-Glu epimerase / N-acetyl-D-glutamate racemase: RlegWSM1455_11080.
L-Glutamate <=> D-Glutamate (R00260, EC 5.1.1.3). Catalysed by glutamate racemase: murI (RlegWSM1455_10895).
D-Serine <=> Pyruvate. D-Serine <=> Pyruvate + Ammonia (R00221, EC 4.3.1.18). Catalysed by D-serine dehydratase: RlegWSM1455_34000.
D-Phenylalanine => Phenylpyruvate. D-Phenylalanine + H2O + Quinone <=> Phenylpyruvate + Ammonia + Hydroquinone (R01374, EC 1.4.5.1). Catalysed by D-amino-acid dehydrogenase: RlegWSM1455_25895.
D-Phenylalanine <=> Phenylpyruvate. D-Phenylalanine + 2-Oxoglutarate <=> Phenylpyruvate + D-Glutamate (R01582, EC 2.6.1.21). Catalysed by D-alanine transaminase: RlegWSM1455_09080.
LL-2,6-Diaminoheptanedioate <=> meso-2,6-Diaminoheptanedioate (R02735, EC 5.1.1.7). Catalysed by diaminopimelate epimerase: dapF (RlegWSM1455_20415).
meso-2,6-Diaminoheptanedioate => L-Lysine. meso-2,6-Diaminoheptanedioate <=> L-Lysine + CO2 (R00451, EC 4.1.1.20). Catalysed by diaminopimelate decarboxylase: lysA (RlegWSM1455_19490).
D-Lysine => 6-Amino-2-oxohexanoate. D-Lysine + 2-Oxo acid <=> 6-Amino-2-oxohexanoate + D-Amino acid (R02851, EC 2.6.1.21). Catalysed by D-alanine transaminase: RlegWSM1455_09080.
